CDP-diacylglycerol biosynthesis in Pseudomonas laurentiana

Class: Phospholipid metabolism. Proteins placed by automatic annotation (unreviewed entries).

Sub-pathway: CDP-diacylglycerol from sn-glycerol 3-phosphate
Step 1 of 3: glycerol-3-phosphate 1-O-acyltransferase (EC 2.3.1.15). Genes: plsB (G3O07_07370, A0A6I5RQ46)
  sn-glycerol 3-phosphate + an acyl-CoA = a 1-acyl-sn-glycero-3-phosphate + CoA [RHEA:15325]
Step 2 of 3: 1-acylglycerol-3-phosphate O-acyltransferase (EC 2.3.1.51). Genes: G3O07_09210 (A0A6I5RQ66)
  a 1-acyl-sn-glycero-3-phosphate + an acyl-CoA = a 1,2-diacyl-sn-glycero-3-phosphate + CoA [RHEA:19709]
Step 3 of 3: phosphatidate cytidylyltransferase (EC 2.7.7.41). Genes: G3O07_07270 (A0A6I5RNX4)
  a 1,2-diacyl-sn-glycero-3-phosphate + CTP + H(+) = a CDP-1,2-diacyl-sn-glycerol + diphosphate [RHEA:16229]
